Synthesis of dolichyl-phosphate mannose

Organism: Sus scrofa
Source: Reactome R-SSC-162699; GO: dolichol-linked oligosaccharide biosynthetic process (GO:0006488)

Inferred computationally, by protein orthology, from the curated human pathway; names of forms and residue numbers follow that pathway's proteins.

Parent pathway: Post-translational modification: synthesis of GPI-anchored proteins; Synthesis of substrates in N-glycan biosythesis

Evidence (PubMed): 11102867, 10835346

Steps:

(1) dolichyl phosphate + GDP-alpha-D-mannose -> dolichyl phosphate D-mannose
Inputs: DOLP [cytoplasmic side of endoplasmic reticulum membrane] + GDP-Man [cytosol]
Outputs: GDP [cytosol] + DOLP-Man [cytoplasmic side of endoplasmic reticulum membrane]
Enzyme or catalyst: DPM1:DPM2:DPM3 [endoplasmic reticulum membrane], dolichyl-phosphate beta-D-mannosyltransferase activity (active unit: DPM1) (EC 2.4.1.83)
Where:
  DOLP = dolichyl phosphate(2-)
  GDP-Man = GDP-alpha-D-mannose(2-)
  DOLP-Man = dolichyl beta-D-mannosyl phosphate(1-)
  DPM1:DPM2:DPM3 = complex of DPM2, DPM3, DPM1
Evidence (PubMed): 10835346

Members (3): DPM1, DPM2, DPM3